EMBL GEMs Rhodococcus jostii RHA1: Galactose metabolism
Organism: Rhodococcus jostii RHA1
3 reactions and 1 gene.
The model file names no subsystems; reactions are grouped by the subsystem or pathway that their identifiers have in BiGG, VMH, KEGG or MetaCyc, so a group may be only a fragment of its pathway.

- Alpha-D-Galactose 1-phosphate + H+ + UTP ⇌ Diphosphate + UDPgalactose in the cytosol. Galactose 1 phosphate uridylyltransferase (EC 2.7.7.64), encoded by WP_050787392.1.
- H2O + Tryptophanyl-beta-D-glucuronide → D-Glucuronate + H+ + L-Tryptophan in the cytosol. Beta-glucuronidase (tryptophanyl), no gene assigned.
- L-Tryptophan + UDP-D-glucuronate ⇌ UDP + Tryptophanyl-beta-D-glucuronide in the cytosol. Glucuronosyltransferase (tryptophanyl), no gene assigned.